Clusters of the STRING functional association network
Organism: Cynara cardunculus var. scolymus

Mitochondrial calcium ion transport: Ccrd_024290, Ccrd_025701, Ccrd_024972, Ccrd_023906, Ccrd_008100, Ccrd_007738, Ccrd_006179, Ccrd_005779, Ccrd_005356, Ccrd_005109, Ccrd_003388, Ccrd_003294, Ccrd_002133, Ccrd_000319, Ccrd_022896, Ccrd_021371, Ccrd_019321, Ccrd_017381, Ccrd_013901, Ccrd_012329, Ccrd_011408, Ccrd_025521, Ccrd_019091, Ccrd_012816, Ccrd_012410, Ccrd_019273, Ccrd_015708, Ccrd_009672
Mitochondrial calcium ion transport: Ccrd_024290, Ccrd_025701, Ccrd_024972, Ccrd_008100, Ccrd_007738, Ccrd_006179, Ccrd_005779, Ccrd_005356, Ccrd_005109, Ccrd_002133, Ccrd_000319, Ccrd_022896, Ccrd_021371, Ccrd_019321, Ccrd_017381, Ccrd_013901, Ccrd_012329, Ccrd_011408, Ccrd_025521, Ccrd_012410, Ccrd_019273, Ccrd_015708, Ccrd_009672
Mitochondrial calcium ion transport: Ccrd_024290, Ccrd_006179, Ccrd_005779, Ccrd_005356, Ccrd_005109, Ccrd_002133, Ccrd_000319, Ccrd_021371, Ccrd_019321, Ccrd_017381, Ccrd_013901, Ccrd_012329, Ccrd_011408, Ccrd_012410, Ccrd_019273, Ccrd_015708, Ccrd_009672
Prohibitin, and Peptidase, FtsH: Ccrd_005356, Ccrd_005109, Ccrd_000319, Ccrd_013901, Ccrd_012410, Ccrd_009672
Prohibitin, and Chloroplast protein-transporting ATPase activity: Ccrd_006179, Ccrd_005779, Ccrd_019321, Ccrd_017381, Ccrd_019273
Protein initiator methionine removal, and Peptide deformylase: Ccrd_004931, Ccrd_018596, Ccrd_008813, Ccrd_000314, Ccrd_012438
Uniplex complex, and Multivesicular body assembly: Ccrd_024532, Ccrd_005373, Ccrd_018793, Ccrd_017931, Ccrd_012591, Ccrd_026443, Ccrd_021240, Ccrd_015066
Mixed, incl. TIM-barrel domain, IGPS-like, and Ubiquinol-cytochrome c chaperone: Ccrd_005613, Ccrd_022242, Ccrd_017156, Ccrd_011543, Ccrd_009012, Ccrd_005219, Ccrd_006330
Mixed, incl. Respiratory chain complex IV assembly, and Pumilio, RNA binding domain: Ccrd_026386, Ccrd_024029, Ccrd_008825, Ccrd_000688, Ccrd_023799, Ccrd_023545, Ccrd_021646, Ccrd_021201, Ccrd_019795, Ccrd_019265, Ccrd_017670, Ccrd_016756, Ccrd_016622, Ccrd_011912, Ccrd_011299, Ccrd_010139, Ccrd_023912, Ccrd_025608, Ccrd_004903, Ccrd_019894, Ccrd_019503, Ccrd_017506, Ccrd_013441, Ccrd_009737, Ccrd_009642, Ccrd_023691, Ccrd_019502, Ccrd_014746, Ccrd_012465, Ccrd_009401
Mixed, incl. Respiratory chain complex IV assembly, and Pumilio, RNA binding domain: Ccrd_026386, Ccrd_024029, Ccrd_000688, Ccrd_023799, Ccrd_023545, Ccrd_021646, Ccrd_021201, Ccrd_019795, Ccrd_017670, Ccrd_016756, Ccrd_016622, Ccrd_011299, Ccrd_010139, Ccrd_023912, Ccrd_025608, Ccrd_004903, Ccrd_019894, Ccrd_019503, Ccrd_009737, Ccrd_009642, Ccrd_023691, Ccrd_019502, Ccrd_012465, Ccrd_009401
Mixed, incl. Respiratory chain complex IV assembly, and Regulation of electron transfer activity: Ccrd_000688, Ccrd_023799, Ccrd_021646, Ccrd_021201, Ccrd_019795, Ccrd_017670, Ccrd_011299, Ccrd_010139, Ccrd_023912, Ccrd_025608, Ccrd_004903, Ccrd_019894, Ccrd_019503, Ccrd_023691, Ccrd_019502, Ccrd_009401
Copper chaperone activity, and Regulation of electron transfer activity: Ccrd_000688, Ccrd_017670, Ccrd_011299, Ccrd_023912, Ccrd_019502
CHCH domain, and Respiratory chain complex IV assembly: Ccrd_023799, Ccrd_021646, Ccrd_021201, Ccrd_004903, Ccrd_023691
Glycogen metabolism, and Glycogen (starch) synthase activity: Ccrd_026453, Ccrd_025454, Ccrd_024800, Ccrd_026677, Ccrd_008656, Ccrd_008499, Ccrd_006945, Ccrd_005964, Ccrd_005618, Ccrd_003524, Ccrd_003341, Ccrd_003372, Ccrd_002694, Ccrd_002020, Ccrd_001793, Ccrd_001159, Ccrd_022946, Ccrd_022502, Ccrd_022407, Ccrd_022412, Ccrd_020644, Ccrd_019425, Ccrd_019134, Ccrd_019133, Ccrd_018837, Ccrd_018352, Ccrd_018061, Ccrd_016900, Ccrd_016478, Ccrd_016518, Ccrd_016184, Ccrd_015667, Ccrd_014812, Ccrd_013054, Ccrd_012514, Ccrd_011379, Ccrd_009710, Ccrd_009706, Ccrd_009668, Ccrd_005261, Ccrd_002996, Ccrd_002785, Ccrd_016092, Ccrd_014040, Ccrd_012024, Ccrd_011934, Ccrd_011861, Ccrd_011014, Ccrd_009416, Ccrd_009022, Ccrd_005629, Ccrd_004260, Ccrd_002410, Ccrd_022019, Ccrd_018957, Ccrd_012515
Amyloplast, and Starch catabolic process: Ccrd_026453, Ccrd_025454, Ccrd_024800, Ccrd_008656, Ccrd_008499, Ccrd_006945, Ccrd_003524, Ccrd_003341, Ccrd_003372, Ccrd_002694, Ccrd_001793, Ccrd_001159, Ccrd_022946, Ccrd_022412, Ccrd_020644, Ccrd_019425, Ccrd_019134, Ccrd_019133, Ccrd_018352, Ccrd_016478, Ccrd_016518, Ccrd_016184, Ccrd_014812, Ccrd_013054, Ccrd_012514, Ccrd_011379, Ccrd_009710, Ccrd_009706, Ccrd_009668, Ccrd_005261, Ccrd_002996, Ccrd_002785, Ccrd_016092, Ccrd_014040, Ccrd_011014, Ccrd_009416, Ccrd_009022, Ccrd_005629, Ccrd_004260, Ccrd_022019, Ccrd_018957, Ccrd_012515
Mixed, incl. Amyloplast, and Alpha amylase, catalytic domain: Ccrd_026453, Ccrd_025454, Ccrd_024800, Ccrd_008656, Ccrd_008499, Ccrd_006945, Ccrd_003524, Ccrd_003341, Ccrd_002694, Ccrd_001793, Ccrd_001159, Ccrd_022946, Ccrd_020644, Ccrd_019425, Ccrd_019134, Ccrd_019133, Ccrd_016478, Ccrd_016518, Ccrd_016184, Ccrd_014812, Ccrd_013054, Ccrd_011379, Ccrd_009710, Ccrd_009706, Ccrd_009668, Ccrd_005261, Ccrd_002996, Ccrd_002785, Ccrd_016092, Ccrd_011014, Ccrd_009416, Ccrd_009022, Ccrd_005629, Ccrd_004260, Ccrd_018957, Ccrd_012515
Amyloplast, and Starch catabolic process: Ccrd_026453, Ccrd_025454, Ccrd_024800, Ccrd_008656, Ccrd_008499, Ccrd_003341, Ccrd_001159, Ccrd_022946, Ccrd_020644, Ccrd_019425, Ccrd_019133, Ccrd_016478, Ccrd_016518, Ccrd_014812, Ccrd_013054, Ccrd_011379, Ccrd_009706, Ccrd_005261, Ccrd_002996, Ccrd_016092, Ccrd_011014, Ccrd_009416, Ccrd_009022, Ccrd_004260, Ccrd_018957, Ccrd_012515
Amyloplast, and Isoamylase activity: Ccrd_008499, Ccrd_003341, Ccrd_001159, Ccrd_022946, Ccrd_019425, Ccrd_019133, Ccrd_016478, Ccrd_016518, Ccrd_014812, Ccrd_013054, Ccrd_011379, Ccrd_009706, Ccrd_005261, Ccrd_009416, Ccrd_009022, Ccrd_018957
Mixed, incl. 1,4-alpha-glucan-branching enzyme, and 4-alpha-glucanotransferase: Ccrd_008499, Ccrd_003341, Ccrd_001159, Ccrd_019425, Ccrd_019133, Ccrd_016478, Ccrd_016518, Ccrd_014812, Ccrd_013054, Ccrd_009416, Ccrd_009022
Glycoside hydrolase, family 13, N-terminal, and 4-alpha-glucanotransferase: Ccrd_001159, Ccrd_019133, Ccrd_016518, Ccrd_014812, Ccrd_013054
Mixed, incl. Eukaryotic Translation Elongation, and Translation elongation factor EF1A, eukaryotic/archaeal: Ccrd_026410, Ccrd_024499, Ccrd_026627, Ccrd_024892, Ccrd_007906, Ccrd_007488, Ccrd_007633, Ccrd_023637, Ccrd_021868, Ccrd_021776, Ccrd_018657, Ccrd_016954, Ccrd_016405, Ccrd_015454, Ccrd_012741, Ccrd_010241, Ccrd_002109, Ccrd_021133, Ccrd_020091, Ccrd_014743, Ccrd_014505, Ccrd_012208, Ccrd_012096, Ccrd_009107
Starch synthase, catalytic domain, and Poly(ADP-ribose) polymerase, regulatory domain: Ccrd_026453, Ccrd_025454, Ccrd_024800, Ccrd_008656, Ccrd_020644, Ccrd_012515
Mixed, incl. Glycogen catabolic process, and Glycoside hydrolase, family 14B, plant: Ccrd_006945, Ccrd_003524, Ccrd_002694, Ccrd_001793, Ccrd_019134, Ccrd_016184, Ccrd_009710, Ccrd_009668, Ccrd_002785, Ccrd_005629
Glycogen catabolic process, and Glycogen debranching enzyme GlgX/isoamylase, N-terminal Early set domain: Ccrd_003524, Ccrd_019134, Ccrd_016184, Ccrd_009710, Ccrd_009668
Eukaryotic Translation Elongation, and Translation elongation factor EF1A, eukaryotic/archaeal: Ccrd_026410, Ccrd_024499, Ccrd_026627, Ccrd_024892, Ccrd_007488, Ccrd_007633, Ccrd_023637, Ccrd_021868, Ccrd_021776, Ccrd_018657, Ccrd_016954, Ccrd_016405, Ccrd_015454, Ccrd_021133, Ccrd_014743, Ccrd_014505, Ccrd_012208, Ccrd_012096
Mixed, incl. Glycosyl-transferase family 4, and Inositol phosphoceramide metabolic process: Ccrd_005618, Ccrd_022407, Ccrd_016900, Ccrd_015667, Ccrd_011861, Ccrd_002410
Translation elongation factor EF1A, eukaryotic/archaeal, and Eukaryotic Translation Elongation: Ccrd_024499, Ccrd_026627, Ccrd_024892, Ccrd_007488, Ccrd_023637, Ccrd_021868, Ccrd_021776, Ccrd_018657, Ccrd_015454, Ccrd_014743, Ccrd_012096
Sucrose synthase, and Fructokinase activity: Ccrd_025934, Ccrd_024277, Ccrd_007729, Ccrd_023809, Ccrd_022404, Ccrd_020397, Ccrd_012738, Ccrd_012160, Ccrd_011503, Ccrd_009074, Ccrd_018958, Ccrd_009387, Ccrd_021704, Ccrd_013374, Ccrd_011599
Fructokinase activity, and Sucrose-phosphate synthase, plant: Ccrd_024277, Ccrd_023809, Ccrd_022404, Ccrd_012738, Ccrd_009074
Translation elongation factor EF1A, eukaryotic/archaeal, and Elongation factor 1-gamma, plant: Ccrd_026627, Ccrd_007488, Ccrd_015454, Ccrd_014743, Ccrd_012096
Sucrose phosphatase-like domain, and Sucrose-phosphate synthase, plant: Ccrd_020397, Ccrd_012160, Ccrd_011503, Ccrd_009387, Ccrd_013374
Trehalose-phosphatase, and Sucrose synthase activity: Ccrd_024276, Ccrd_023930, Ccrd_008115, Ccrd_007847, Ccrd_007728, Ccrd_005729, Ccrd_005349, Ccrd_004201, Ccrd_003898, Ccrd_002739, Ccrd_001124, Ccrd_023306, Ccrd_020379, Ccrd_020365, Ccrd_017694, Ccrd_016042, Ccrd_015204, Ccrd_012640, Ccrd_011525, Ccrd_011055, Ccrd_000100, Ccrd_011406, Ccrd_011056, Ccrd_009835, Ccrd_006900
Trehalose-phosphatase, and Sucrose synthase activity: Ccrd_024276, Ccrd_023930, Ccrd_008115, Ccrd_007847, Ccrd_007728, Ccrd_005729, Ccrd_004201, Ccrd_003898, Ccrd_002739, Ccrd_001124, Ccrd_023306, Ccrd_020379, Ccrd_020365, Ccrd_017694, Ccrd_016042, Ccrd_015204, Ccrd_011525, Ccrd_000100, Ccrd_011406, Ccrd_009835
Mixed, incl. Sucrose synthase activity, and Uronic acid metabolic process: Ccrd_024276, Ccrd_023930, Ccrd_008115, Ccrd_007728, Ccrd_004201, Ccrd_003898, Ccrd_001124, Ccrd_023306, Ccrd_020365, Ccrd_017694, Ccrd_015204, Ccrd_009835
Sucrose synthase activity, and Glycosyltransferase family 20: Ccrd_023930, Ccrd_008115, Ccrd_007728, Ccrd_004201, Ccrd_003898, Ccrd_001124, Ccrd_017694
Trehalose-phosphatase: Ccrd_007847, Ccrd_005729, Ccrd_002739, Ccrd_020379, Ccrd_000100, Ccrd_011406
Galactose catabolism, and Nucleotide-sugar biosynthetic process: Ccrd_023960, Ccrd_024729, Ccrd_008823, Ccrd_007997, Ccrd_007786, Ccrd_007246, Ccrd_007136, Ccrd_006782, Ccrd_006464, Ccrd_006465, Ccrd_006173, Ccrd_005786, Ccrd_005294, Ccrd_005240, Ccrd_004221, Ccrd_003237, Ccrd_003192, Ccrd_002869, Ccrd_002436, Ccrd_002329, Ccrd_001675, Ccrd_001489, Ccrd_000786, Ccrd_023289, Ccrd_023052, Ccrd_020942, Ccrd_020916, Ccrd_019581, Ccrd_019131, Ccrd_018662, Ccrd_017148, Ccrd_016750, Ccrd_015210, Ccrd_013172, Ccrd_012544, Ccrd_012319, Ccrd_012302, Ccrd_011804, Ccrd_010244, Ccrd_009495, Ccrd_009089, Ccrd_024400, Ccrd_025319, Ccrd_024589, Ccrd_008274, Ccrd_007269, Ccrd_000478, Ccrd_023185, Ccrd_020532, Ccrd_013795, Ccrd_011054, Ccrd_007977, Ccrd_002459, Ccrd_001732, Ccrd_021614, Ccrd_011896
Amino sugar and nucleotide sugar metabolism: Ccrd_023960, Ccrd_024729, Ccrd_008823, Ccrd_007997, Ccrd_007246, Ccrd_006782, Ccrd_006464, Ccrd_005294, Ccrd_004221, Ccrd_003237, Ccrd_003192, Ccrd_002869, Ccrd_002436, Ccrd_002329, Ccrd_023289, Ccrd_020916, Ccrd_019581, Ccrd_019131, Ccrd_018662, Ccrd_016750, Ccrd_015210, Ccrd_012544, Ccrd_012319, Ccrd_012302, Ccrd_011804, Ccrd_009089, Ccrd_025319, Ccrd_007269, Ccrd_011054, Ccrd_007977, Ccrd_002459, Ccrd_001732, Ccrd_021614
Amino sugar and nucleotide sugar metabolism: Ccrd_023960, Ccrd_024729, Ccrd_007997, Ccrd_007246, Ccrd_006464, Ccrd_005294, Ccrd_004221, Ccrd_003237, Ccrd_002869, Ccrd_023289, Ccrd_020916, Ccrd_019581, Ccrd_019131, Ccrd_018662, Ccrd_016750, Ccrd_015210, Ccrd_012544, Ccrd_012319, Ccrd_012302, Ccrd_011804, Ccrd_009089, Ccrd_007269, Ccrd_011054, Ccrd_007977, Ccrd_002459, Ccrd_001732, Ccrd_021614
Mixed, incl. Formation of the active cofactor, UDP-glucuronate, and RmlD substrate binding domain: Ccrd_023960, Ccrd_024729, Ccrd_007997, Ccrd_007246, Ccrd_005294, Ccrd_004221, Ccrd_002869, Ccrd_023289, Ccrd_019581, Ccrd_019131, Ccrd_018662, Ccrd_015210, Ccrd_012544, Ccrd_012319, Ccrd_012302, Ccrd_011804, Ccrd_007269, Ccrd_011054, Ccrd_002459, Ccrd_001732, Ccrd_021614
